Organism: Helianthus annuus
Source: MapMan bin assignment (PLAZA 5.0)

Genes assigned to this bin (6):
HanXRQChr03g0081721, HanXRQChr03g0081741, HanXRQChr03g0081761, HanXRQChr03g0081771, HanXRQChr13g0411181, HanXRQChr13g0411511

MapMan bin: Nucleotide metabolism > purines > extracellular ATP > nucleoside hydrolase (NSH3)
Identifier: 6.1.6.4
Parent bin: Nucleotide metabolism > purines > extracellular ATP
